Polypeptide chain elongation in Nocardioides turkmenicus

Class: Protein biosynthesis. Proteins placed by automatic annotation (unreviewed entries).

Other members. Genes: efp (G5C66_13745, A0A6M1R264)
